XMP biosynthesis via de novo pathway in Fuscibacter oryzae

Class: Purine metabolism. Proteins placed by automatic annotation (unreviewed entries).

Sub-pathway: XMP from IMP
Step 1 of 1: IMP dehydrogenase (EC 1.1.1.205). Genes: guaB (JI744_07915, A0A8J7MR31)
  IMP + NAD(+) + H2O = XMP + NADH + H(+) [RHEA:11708]
